A KEGG organism pathway
Organism: Alistipes communis (Prokaryotes > Bacteria > Bacteroidota > Alistipes)
Derived from the reference map by orthology, which does not show that the pathway is active here.

[Reactions]
- Hexadecanoic acid <=> Palmitoyl-CoA. ATP + Hexadecanoic acid + CoA <=> AMP + Palmitoyl-CoA + Diphosphate (R01280, EC 6.2.1.3). Catalysed by long-chain-fatty-acid---CoA ligase: A5CBH24_17220, A5CBH24_19730, A5CBH24_24080.
- Aldehyde <=> Fatty acid. Aldehyde + NAD+ + H2O <=> Fatty acid + NADH + H+ (R00631, EC 1.2.1.3). Catalysed by aldehyde dehydrogenase (NAD+): A5CBH24_24920.

The pathway described above: Fatty acid degradation - Alistipes communis
KEGG pathway acou00071
Class: Metabolism > Lipid metabolism

[Modules complete in this genome]
- beta-Oxidation, acyl-CoA synthesis (M00086)
